Phenylacetate degradation in Azospirillum ramasamyi

Class: Aromatic compound metabolism. Proteins placed by automatic annotation (unreviewed entries).

Member: phenylacetate--CoA ligase (EC 6.2.1.30). Genes: paaF (DM194_22915, A0A2U9SCF5)
  2-phenylacetate + ATP + CoA = phenylacetyl-CoA + AMP + diphosphate [RHEA:20956]
